A KEGG organism pathway
Organism: Ovis canadensis (bighorn sheep) (Eukaryotes > Animals > Mammals > Artiodactyla)
Derived from the reference map by orthology, which does not show that the pathway is active here.
Only part of this genome's gene assignments is listed here.

Interactions and regulation (reference wiring, genes placed by orthology):
- NFS1 activates MOCS3.
- URM1 activates MOCS3.
- MOCS2 binds MOCS3.

Genes:
- MOCS2 (138422022): molybdopterin synthase catalytic subunit [K03635; EC 2.8.1.12]
- NFS1 (138417700): cysteine desulfurase [K04487; EC 2.8.1.7]
- MOCS3 (138417232): adenylyltransferase and sulfurtransferase [K11996; EC 2.7.7.80, 2.8.1.11]
- URM1 (138435422): ubiquitin related modifier 1 [K12161]
- CTU2 (138419742): cytoplasmic tRNA 2-thiolation protein 2 [K14169]

This pathway is Sulfur relay system - Ovis canadensis (bighorn sheep).
KEGG pathway ocan04122
Class: Genetic Information Processing > Folding, sorting and degradation
